Organism: Brassica napus
Source: MapMan bin assignment (PLAZA 5.0)

Genes assigned to this bin (6):
A02p42660, A06p27720, A07p34110, C02p62600, C03p66240, C06p42670

MapMan bin: Protein modification > phosphorylation > CMGC protein kinase superfamily > CDK protein kinase families > protein kinase (CDKG)
Identifier: 18.4.3.1.7
Parent bin: Protein modification > phosphorylation > CMGC protein kinase superfamily > CDK protein kinase families
